Organism: Aliivibrio salmonicida LFI1238. Proteins placed by automatic annotation (unreviewed entries).

Sub-pathway: adenosylcobalamin from cob(II)yrinate a,c-diamide
Step 2 of 7: corrinoid adenosyltransferase (EC 2.5.1.17). Genes: btuR (VSAL_I2230, B6EIY9)
  2 cob(II)alamin + reduced [electron-transfer flavoprotein] + 2 ATP = 2 adenosylcob(III)alamin + 2 triphosphate + oxidized [electron-transfer flavoprotein] + 3 H(+) [RHEA:28671]
  2 cob(II)yrinate a,c diamide + reduced [electron-transfer flavoprotein] + 2 ATP = 2 adenosylcob(III)yrinate a,c-diamide + 2 triphosphate + oxidized [electron-transfer flavoprotein] + 3 H(+) [RHEA:11528]

Not placed at a step:
Other members. Genes: VSAL_I2566 (B6EKZ8)

Pathway: adenosylcobalamin biosynthesis (cofactor biosynthesis) in Aliivibrio salmonicida LFI1238.
